Relaxin signaling pathway - Ochotona princeps (American pika)
KEGG pathway opi04926
Organism: Ochotona princeps (American pika) (Eukaryotes > Animals > Mammals > Lagomorpha)
The steps and any description are KEGG's general ones. This genome's genes are matched to them by orthology.
Class: Organismal Systems > Endocrine system

Interactions and regulation (reference wiring, genes placed by orthology):
* RXFP1 binds GNAO1, 101526074 [GNAS] and GNAI1/GNAI3/GNAI2.
* GNAO1 inhibits ADCY5.
* GNAO1 binds GNB1 group (GNB1, GNB2, GNB3, GNB4, GNB5, GNG2, GNG3, GNG4, GNG5, GNG7, GNG8, GNG10, GNG11, GNG12, GNG14, GNG13, GNGT1, GNGT2).
* ADCY5 activates 3',5'-Cyclic AMP.
* 3',5'-Cyclic AMP activates PRKACA/PRKACB/101525119 [PKA].
* PRKACA/PRKACB/101525119 [PKA] activates CREB1 group (CREB1, ATF2, ATF4, CREB3L4, CREB3L2, CREB3L1, CREB3, CREB3L3, CREB5, ATF6B) and NFKBIA by phosphorylation.
* CREB1 group induces expression of VEGFA group (VEGFA, VEGFB, VEGFD, VEGFC).
* NFKBIA dissociates from NFKB1/RELA.
* NFKB1/RELA induces expression of VEGFA group, NOS2 and MMP2/MMP9.
* GNB1 group activates PIK3CA group (PIK3CA, PIK3CB, PIK3CD, PIK3R1, PIK3R3, PIK3R2).
* PIK3CA group activates Phosphatidylinositol-3,4,5-trisphosphate.
* PIK3CA group indirectly activates RAF1.
* Phosphatidylinositol-3,4,5-trisphosphate activates AKT1/AKT3/AKT2 and PRKCZ.
* PRKCZ indirectly activates ADCY5.
* AKT1/AKT3/AKT2 activates NOS3 by phosphorylation.
* NOS3 activates Nitric oxide.
* Nitric oxide indirectly induces expression of MMP1, MMP9, MMP2 and MMP13.
* Nitric oxide inhibits SMAD2.
* SMAD2 induces expression of ACTA2 and COL1A1 group (COL1A1, COL1A2, COL3A1, COL4A3, COL4A4, COL4A2, COL4A1, COL4A6, COL4A5).
* RAF1 activates MAP2K1/MAP2K2/105942099 [MAP2K2] by phosphorylation.
* MAP2K1/MAP2K2/105942099 [MAP2K2] activates MAPK3/101525427 [ERK] by phosphorylation.
* MAPK3/101525427 [ERK] indirectly induces expression of VEGFA group, MMP2/MMP9 and NOS1.
* 101526074 [GNAS] activates ADCY5.
* 101526074 [GNAS] binds GNB1 group.
* GNAI1/GNAI3/GNAI2 binds GNB1 group.
* MMP2 activates EDN1.
* EDN1 activates EDNRB.
* EDNRB binds GNAO1 and GNAI1/GNAI3/GNAI2.
* MMP9 activates EDN1.
* NOS1 activates Nitric oxide.
* NOS2 activates Nitric oxide.
* TGFB1/101529904 [TGFB1] activates the complex of TGFBR1 + TGFBR2.
* The complex of TGFBR1 + TGFBR2 activates SMAD2.
* INSL3 activates RXFP2.
* RXFP2 binds GNAO1 and 101526074 [GNAS].
* GNAO1 inhibits ADCY1 group (ADCY1, ADCY2, ADCY3, ADCY4, ADCY5, ADCY6, ADCY7, ADCY8, ADCY9).
* ADCY1 group activates 3',5'-Cyclic AMP.
* 101526074 [GNAS] activates ADCY1 group.
* RLN3 activates RXFP3.
* RXFP3 binds GNAO1, GNAI1/GNAI3/GNAI2 and ARRB2/ARRB1.
* GNB1 group activates PLCB3 group (PLCB3, PLCB1, PLCB4, PLCB2).
* PLCB3 group indirectly activates PRKCA.
* PRKCA indirectly activates NFKBIA.
* PRKCA activates MAP2K4/MAP2K7 and HRAS/KRAS/NRAS.
* HRAS/KRAS/NRAS activates RAF1.
* MAPK3/101525427 [ERK] activates JUN/FOS.
* MAP2K4/MAP2K7 activates MAPK11 group (MAPK11, MAPK12, MAPK14, MAPK13) and MAPK8/MAPK9/MAPK10 by phosphorylation.
* MAPK8/MAPK9/MAPK10 activates JUN/FOS by phosphorylation.
* MAPK11 group activates JUN/FOS by phosphorylation.
* PIK3CA group activates SRC.
* SRC activates SHC1 group (SHC1, SHC2, SHC3, SHC4).
* SHC1 group activates SOS2/SOS1.
* SOS2/SOS1 activates HRAS/KRAS/NRAS.
* GNAI1/GNAI3/GNAI2 inhibits ADCY1 group.
* GRB2 activates SHC1 group.
* RXFP4 binds GNAO1, GNAI1/GNAI3/GNAI2 and GNA15.
* GNA15 activates PLCB3 group.
* PLCB3 group activates D-myo-Inositol 1,4,5-trisphosphate and Diacylglycerol.

Genes:
* PIK3CA (101519449): phosphatidylinositol 4,5-bisphosphate 3-kinase catalytic subunit alpha isoform [K00922; EC 2.7.1.153]
* PIK3CB (101533024): phosphatidylinositol 4,5-bisphosphate 3-kinase catalytic subunit beta isoform [K00922; EC 2.7.1.153]
* PIK3CD (101533851): phosphatidylinositol 4,5-bisphosphate 3-kinase catalytic subunit delta isoform isoform X3 [K00922; EC 2.7.1.153]
* MMP1 (101527643): interstitial collagenase [K01388; EC 3.4.24.7]
* MMP2 (101522382): 72 kDa type IV collagenase [K01398; EC 3.4.24.24]
* MMP9 (101532937): matrix metalloproteinase-9 [K01403; EC 3.4.24.35]
* NFKB1 (101531611): LOW QUALITY PROTEIN: nuclear factor NF-kappa-B p105 subunit [K02580]
* PIK3R1 (101517982): phosphatidylinositol 3-kinase regulatory subunit alpha isoform X1 [K02649]
* PIK3R3 (101528030): phosphatidylinositol 3-kinase regulatory subunit gamma isoform X1 [K02649]
* PIK3R2 (101532354): phosphatidylinositol 3-kinase regulatory subunit beta [K02649]
* PRKCA (101523549): protein kinase C alpha type [K02677; EC 2.7.11.13]
* HRAS (101531636): GTPase HRas [K02833]
* SOS2 (101525349): son of sevenless homolog 2 isoform X1 [K03099]
* SOS1 (101534610): son of sevenless homolog 1 isoform X1 [K03099]
* EDNRB (101534431): endothelin receptor type B [K04198]
* RXFP1 (101524026): LOW QUALITY PROTEIN: relaxin receptor 1 [K04306]
* RXFP2 (101532249): relaxin receptor 2 isoform X1 [K04307]
* PRKACA (101516221): cAMP-dependent protein kinase catalytic subunit alpha [K04345; EC 2.7.11.11]
* 101525119: cAMP-dependent protein kinase catalytic subunit alpha-like [K04345; EC 2.7.11.11]
* PRKACB (101534210): cAMP-dependent protein kinase catalytic subunit beta isoform X1 [K04345; EC 2.7.11.11]
* GNG12 (101519866): guanine nucleotide-binding protein G(I)/G(S)/G(O) subunit gamma-12 [K04347]
* GNG14 (101524512): putative guanine nucleotide-binding protein G(I)/G(S)/G(O) subunit gamma-14 [K04347]
* GRB2 (101531037): growth factor receptor-bound protein 2 isoform X1 [K04364]
* RAF1 (101534290): RAF proto-oncogene serine/threonine-protein kinase isoform X2 [K04366; EC 2.7.11.1]
* MAP2K1 (101533612): dual specificity mitogen-activated protein kinase kinase 1 [K04368; EC 2.7.12.2]
* MAP2K2 (101529486): dual specificity mitogen-activated protein kinase kinase 2 [K04369; EC 2.7.12.2]
* 105942099: LOW QUALITY PROTEIN: dual specificity mitogen-activated protein kinase kinase 2-like [K04369; EC 2.7.12.2]
* 101525427: mitogen-activated protein kinase 1 [K04371; EC 2.7.11.24]
* MAPK3 (101530701): mitogen-activated protein kinase 3 isoform X1 [K04371; EC 2.7.11.24]
* ATF4 (101521567): cyclic AMP-dependent transcription factor ATF-4 [K04374]
* FOS (101526067): proto-oncogene c-Fos isoform X1 [K04379]
* TGFBR2 (101534968): TGF-beta receptor type-2 isoform X1 [K04388; EC 2.7.11.30]
* MAP2K4 (101517343): dual specificity mitogen-activated protein kinase kinase 4 isoform X1 [K04430; EC 2.7.12.2]
* MAP2K7 (101518825): dual specificity mitogen-activated protein kinase kinase 7 isoform X1 [K04431; EC 2.7.12.2]
* ARRB2 (101518971): beta-arrestin-2 isoform X1 [K04439]
* ARRB1 (101533190): beta-arrestin-1 [K04439]
* MAPK8 (101518695): mitogen-activated protein kinase 8 [K04440; EC 2.7.11.24]
* MAPK9 (101524844): mitogen-activated protein kinase 9 isoform X1 [K04440; EC 2.7.11.24]
* MAPK10 (101531453): mitogen-activated protein kinase 10 isoform X1 [K04440; EC 2.7.11.24]
* MAPK11 (101524339): mitogen-activated protein kinase 11 [K04441; EC 2.7.11.24]
* MAPK12 (101524571): mitogen-activated protein kinase 12 isoform X1 [K04441; EC 2.7.11.24]
* MAPK14 (101525120): mitogen-activated protein kinase 14 isoform X1 [K04441; EC 2.7.11.24]
* MAPK13 (101525684): mitogen-activated protein kinase 13 [K04441; EC 2.7.11.24]
* JUN (101521685): transcription factor AP-1 [K04448]
* ATF2 (101526116): cyclic AMP-dependent transcription factor ATF-2 isoform X1 [K04450]
* AKT1 (101519021): RAC-alpha serine/threonine-protein kinase [K04456; EC 2.7.11.1]
* AKT3 (101525801): RAC-gamma serine/threonine-protein kinase isoform X1 [K04456; EC 2.7.11.1]
* AKT2 (101533296): RAC-beta serine/threonine-protein kinase [K04456; EC 2.7.11.1]
* SMAD2 (101529841): mothers against decapentaplegic homolog 2 [K04500]
* GNAO1 (101524943): guanine nucleotide-binding protein G(o) subunit alpha isoform X1 [K04534]
* GNB1 (101525483): guanine nucleotide-binding protein G(I)/G(S)/G(T) subunit beta-1 [K04536]
* GNB2 (101529615): guanine nucleotide-binding protein G(I)/G(S)/G(T) subunit beta-2 [K04537]
* GNB4 (101530547): guanine nucleotide-binding protein subunit beta-4 [K04538]
* GNB5 (101532346): guanine nucleotide-binding protein subunit beta-5 [K04539]
* GNG3 (101528746): guanine nucleotide-binding protein G(I)/G(S)/G(O) subunit gamma-3 [K04540]
* GNG4 (101531710): guanine nucleotide-binding protein G(I)/G(S)/G(O) subunit gamma-4 [K04541]
* GNG5 (101521396): guanine nucleotide-binding protein G(I)/G(S)/G(O) subunit gamma-5 [K04542]
* GNG7 (101516538): guanine nucleotide-binding protein G(I)/G(S)/G(O) subunit gamma-7 [K04543]
* GNG8 (101516227): guanine nucleotide-binding protein G(I)/G(S)/G(O) subunit gamma-8 [K04544]
* GNG10 (101531323): guanine nucleotide-binding protein G(I)/G(S)/G(O) subunit gamma-10 [K04545]
* GNG11 (101531879): guanine nucleotide-binding protein G(I)/G(S)/G(O) subunit gamma-11 [K04546]
* GNG13 (101535404): guanine nucleotide-binding protein G(I)/G(S)/G(O) subunit gamma-13 [K04547]
* GNGT1 (101531647): guanine nucleotide-binding protein G(T) subunit gamma-T1 [K04548]
* GNGT2 (101534148): guanine nucleotide-binding protein G(I)/G(S)/G(O) subunit gamma-T2 [K04549]
* GNAI1 (101516368): guanine nucleotide-binding protein G(i) subunit alpha-1 [K04630]
* GNAI3 (101525340): guanine nucleotide-binding protein G(i) subunit alpha [K04630]
* GNAI2 (101531957): guanine nucleotide-binding protein G(i) subunit alpha-2 [K04630]
* 101526074: neuroendocrine secretory protein 55-like [K04632]
* GNA15 (101518418): guanine nucleotide-binding protein subunit alpha-15 [K04637]
* TGFBR1 (101533160): TGF-beta receptor type-1 [K04674; EC 2.7.11.30]
* NFKBIA (101536420): NF-kappa-B inhibitor alpha [K04734]
* RELA (101530066): transcription factor p65 [K04735]
* VEGFA (101523058): vascular endothelial growth factor A isoform X1 [K05448]
* VEGFD (101531698): vascular endothelial growth factor D [K05449]
* VEGFC (101535171): vascular endothelial growth factor C [K05449]
* SRC (101517070): proto-oncogene tyrosine-protein kinase Src isoform X2 [K05704; EC 2.7.10.2]
* PLCB3 (101520538): 1-phosphatidylinositol 4,5-bisphosphate phosphodiesterase beta-3 isoform X2 [K05858; EC 3.1.4.11]
* PLCB1 (101524349): 1-phosphatidylinositol 4,5-bisphosphate phosphodiesterase beta-1 isoform X1 [K05858; EC 3.1.4.11]
* PLCB4 (101524739): 1-phosphatidylinositol 4,5-bisphosphate phosphodiesterase beta-4 isoform X1 [K05858; EC 3.1.4.11]
* PLCB2 (101529337): 1-phosphatidylinositol 4,5-bisphosphate phosphodiesterase beta-2 [K05858; EC 3.1.4.11]
* CREB1 (101532574): cyclic AMP-responsive element-binding protein 1 isoform X1 [K05870]
* COL1A1 (101529215): collagen alpha-1(I) chain [K06236]
* COL1A2 (101532362): collagen alpha-2(I) chain [K06236]
* COL4A3 (101526036): collagen alpha-3(IV) chain [K06237]
* COL4A4 (101526282): collagen alpha-4(IV) chain [K06237]
* COL4A2 (101526619): collagen alpha-2(IV) chain [K06237]
* COL4A1 (101526852): collagen alpha-1(IV) chain [K06237]
* COL4A6 (101527820): collagen alpha-6(IV) chain [K06237]
* COL4A5 (101528071): collagen alpha-5(IV) chain [K06237]
* SHC1 (101529134): SHC-transforming protein 1 isoform X1 [K06279]
* GNB3 (101536793): guanine nucleotide-binding protein G(I)/G(S)/G(T) subunit beta-3 isoform X1 [K07825]
* GNG2 (101528942): guanine nucleotide-binding protein G(I)/G(S)/G(O) subunit gamma-2 [K07826]
* KRAS (101534080): GTPase KRas isoform X1 [K07827]
* NRAS (101524465): GTPase NRas [K07828]
* MMP13 (101527896): collagenase 3 isoform X1 [K07994; EC 3.4.24.-]
* ADCY1 (101533323): adenylate cyclase type 1 [K08041; EC 4.6.1.1]
* ADCY2 (101528674): adenylate cyclase type 2 [K08042; EC 4.6.1.1]
* ADCY3 (101529277): adenylate cyclase type 3 isoform X1 [K08043; EC 4.6.1.1]
* ADCY4 (101527552): adenylate cyclase type 4 isoform X2 [K08044; EC 4.6.1.1]
* ADCY5 (101526286): adenylate cyclase type 5 [K08045; EC 4.6.1.1]
* ADCY6 (101528764): adenylate cyclase type 6 isoform X1 [K08046; EC 4.6.1.1]
* ADCY7 (101519430): adenylate cyclase type 7 [K08047; EC 4.6.1.1]
* ADCY8 (101523667): adenylate cyclase type 8 isoform X1 [K08048; EC 4.6.1.1]
* ADCY9 (101517485): adenylate cyclase type 9 [K08049; EC 4.6.1.1]
* RXFP3 (101517641): relaxin-3 receptor 1 [K08397]
* RXFP4 (105942054): LOW QUALITY PROTEIN: relaxin-3 receptor 2 [K08398]
* CREB5 (101534608): cyclic AMP-responsive element-binding protein 5 isoform X1 [K09047]
* CREB3L4 (101523446): cyclic AMP-responsive element-binding protein 3-like protein 4 isoform X1 [K09048]
* CREB3L2 (101531761): cyclic AMP-responsive element-binding protein 3-like protein 2 [K09048]
* CREB3L1 (101532689): cyclic AMP-responsive element-binding protein 3-like protein 1 [K09048]
* CREB3 (101532921): cyclic AMP-responsive element-binding protein 3 [K09048]
* CREB3L3 (101533371): cyclic AMP-responsive element-binding protein 3-like protein 3 [K09048]
* ATF6B (101517365): cyclic AMP-dependent transcription factor ATF-6 beta isoform X1 [K09049]
* ACTA2 (101522787): actin, aortic smooth muscle isoform X1 [K12313]
* NOS1 (101522087): nitric oxide synthase, brain isoform X2 [K13240; EC 1.14.13.39]
* NOS2 (101535394): nitric oxide synthase, inducible [K13241; EC 1.14.13.39]
* NOS3 (101520691): nitric oxide synthase, endothelial isoform X1 [K13242; EC 1.14.13.39]
* 101529904: transforming growth factor beta-1 proprotein-like [K13375]
* TGFB1 (101533379): transforming growth factor beta-1 proprotein [K13375]
* EDN1 (101526700): endothelin-1 [K16366]
* VEGFB (101521183): vascular endothelial growth factor B isoform X1 [K16858]
* SHC2 (101522080): SHC-transforming protein 2 [K17447]
* SHC3 (101522287): SHC-transforming protein 3 [K17448]
* SHC4 (101535980): SHC-transforming protein 4 [K17449]
* PRKCZ (101536130): protein kinase C zeta type [K18952; EC 2.7.11.13]
* COL3A1 (101533378): collagen alpha-1(III) chain [K19720]
* INSL3 (101527337): insulin-like 3 [K21999]
* RLN3 (101516461): relaxin-3 [K22000]
* RLN3 (101516698): relaxin-3-like [K22000]
